# Sulfur relay system - Virgibacillus sp. 6R
KEGG pathway vig04122
Organism: Virgibacillus sp. 6R (Prokaryotes > Bacteria > Bacilli > Virgibacillus)
The steps and any description are KEGG's general ones. This genome's genes are matched to them by orthology.
Class: Genetic Information Processing > Folding, sorting and degradation

[Interactions and regulation (reference wiring, genes placed by orthology)]
BKP57_01415 [iscS]/BKP57_02670 [iscS]/BKP57_13990 [iscS] activates BKP57_14330 [TST].
BKP57_01415 [iscS]/BKP57_02670 [iscS]/BKP57_13990 [iscS] activates BKP57_05515 [tusA].
BKP57_12615 [moaD] binds BKP57_01870 [moeB]/BKP57_16370 [moeB].
BKP57_12615 [moaD] activates BKP57_01855 [MOCS2B].
BKP57_01415 [iscS]/BKP57_02670 [iscS]/BKP57_13990 [iscS] activates BKP57_01870 [moeB]/BKP57_16370 [moeB].

[Genes]
BKP57_01415: cysteine desulfurase NifS [K04487; EC 2.8.1.7]
BKP57_02670: cysteine desulfurase NifS [K04487; EC 2.8.1.7]
BKP57_13990: hypothetical protein [K04487; EC 2.8.1.7]
BKP57_14330: sulfurtransferase [K01011; EC 2.8.1.1, 2.8.1.2]
BKP57_05515: hypothetical protein [K04085; EC 2.8.1.-]
BKP57_01410: tRNA 2-thiouridine(34) synthase MnmA [K00566; EC 2.8.1.13]
BKP57_01855: molybdopterin synthase subunit 2 [K03635; EC 2.8.1.12]
BKP57_12610: cyclic pyranopterin phosphate synthase [K03639; EC 4.1.99.22]
BKP57_12675: cyclic pyranopterin phosphate synthase [K03639; EC 4.1.99.22]
BKP57_12615: molybdopterin converting factor subunit 1 [K03636]
BKP57_01870: thiamine biosynthesis protein ThiF [K21029; EC 2.7.7.80]
BKP57_16370: thiamine biosynthesis protein MoeB [K21029; EC 2.7.7.80]
BKP57_12640: molybdenum cofactor biosynthesis protein
